XMP biosynthesis via de novo pathway in Kerstersia gyiorum

Class: Purine metabolism. Proteins placed by automatic annotation (unreviewed entries).

Sub-pathway: XMP from IMP
Step 1 of 1: IMP dehydrogenase (EC 1.1.1.205). Genes: guaB (AAV32_06075, A0A171KUM7)
  IMP + NAD(+) + H2O = XMP + NADH + H(+) [RHEA:11708]
